# Cell cycle organisation > DNA replication > initiation > GINS DNA replication fork maintenance complex > component PSF3

Organism: Gossypium hirsutum
Source: MapMan bin assignment (PLAZA 5.0)

Genes assigned to this bin (3):
- Gohir.A06G163800
- Gohir.D04G067700
- Gohir.D06G169500

Identifier: 13.2.2.5.3
Parent bin: Cell cycle organisation > DNA replication > initiation > GINS DNA replication fork maintenance complex
